DUMP biosynthesis in Micrococcus endophyticus

Class: Pyrimidine metabolism. Proteins placed by automatic annotation (unreviewed entries).

Sub-pathway: dUMP from dCTP
Step 1 of 1: dCTP deaminase (dUMP-forming) (EC 3.5.4.30). Genes: dcd (HDA33_002450, A0A4Y8ZBN0)
  dCTP + 2 H2O = dUMP + NH4(+) + diphosphate [RHEA:19205]

Sub-pathway: dUMP from dCTP (dUTP route)
Step 2 of 2: dUTP diphosphatase (EC 3.6.1.23). Genes: dut (HDA33_000553, A0A7W9JI02)
  dUTP + H2O = dUMP + diphosphate + H(+) [RHEA:10248]
